AGORA2 Bacteroides coprophilus DSM 18228, a genome-scale metabolic model of Bacteroides coprophilus DSM 18228: subsystems with one or two reactions

- 4-nitrophenyl phosphate(2-) + H2O => H+ + phosphate + 4-Hydroxynitrobenzene, p-Nitrophenol in the cytosol. 4-Nitrophenyl phosphate phosphohydrolase (EC 3.1.3.1, 3.1.3.2, 3.1.3.41), encoded by 547042.5.peg.2084 or 547042.5.peg.866.
Subsystem: Aminobenzoate degradation

- (2-Aminoethyl)phosphonate + Pyruvate => L-alanine + Phosphonoacetaldehyde in the cytosol. 2 aminoethylphosphonate pyruvate transaminase (EC 2.6.1.37), encoded by 547042.5.peg.2882.
Subsystem: Phosphonate and phosphinate metabolism

- L-cysteinylglycine + H2O => L-cysteine + Glycine in the cytosol. Alanyl Aminopeptidase (Cys-Gly) (EC 3.4.11.1, 3.4.11.2, 3.4.11.23, 3.4.13.-, 3.4.13.18), encoded by 547042.5.peg.1410 or 547042.5.peg.1958 or 547042.5.peg.218 or 547042.5.peg.957.
Subsystem: Glutathione metabolism

- L-aspartate + H+ => beta-alanine + CO2 in the cytosol. Aspartate 1-Decarboxylase (EC 4.1.1.11, 4.1.1.15), encoded by 547042.5.1034.peg.
Subsystem: Beta-alanine metabolism

- ATP + Butyrate <=> ADP + Butanoyl phosphate in the cytosol. Butyrate kinase, reversible (EC 2.7.2.7), encoded by 547042.5.peg.263.
- Butanoyl-CoA + phosphate <=> Butanoyl phosphate + CoA in the cytosol. Phosphate butyryltransferase (EC 2.3.1.19), encoded by 547042.5.peg.262.
Subsystem: Butanoate metabolism

- 2-Carboxy-2,5-dihydro-5-oxofuran-2-acetate + H+ => 5-Oxo-4,5-dihydrofuran-2-acetate + CO2 in the cytosol. 4-carboxymuconolactone decarboxylase (EC 4.1.1.44), encoded by 547042.5.peg.607.
Subsystem: Benzoate degradation

- Dimethylallyl diphosphate + Isopentenyl diphosphate => Geranyl diphosphate + Diphosphate in the cytosol. Dimethylallyltranstransferase (EC 2.5.1.1), encoded by 547042.5.peg.1943 or 547042.5.peg.308.
- Geranyl diphosphate + Isopentenyl diphosphate => Farnesyl diphosphate + Diphosphate in the cytosol. Geranyltranstransferase (EC 2.5.1.10), encoded by 547042.5.peg.1943 or 547042.5.peg.308.
Subsystem: Cholesterol metabolism

- dTTP + D-Glucose 1-phosphate + H+ => dTDP-glucose(2-) + Diphosphate in the cytosol. Glucose-1-Phosphate Thymidylyltransferase (EC 2.7.7.24), encoded by 547042.5.peg.317.
- dTDP-glucose(2-) => dTDP-4-dehydro-6-deoxy-alpha-D-glucose(2-) + H2O in the cytosol. DTDPglucose 4, 6-Dehydratase (EC 4.2.1.46), encoded by 547042.5.peg.1892.
Subsystem: Nucleotide sugar metabolism

- H2O + Lactulose => D-Fructose + D-Galactose in the cytosol. B-galactosidase (Lactulose), encoded by 547042.5.1773_15.peg or 547042.5.2723_12.peg or 547042.5.2728_12.peg or 547042.5.299_12.peg or 547042.5.80_12.peg.
Subsystem: Heparan sulfate degradation

- ATP + L-glutamate + tRNA (Glu) => AMP + L-Glutamyl-tRNA(Glu) + Diphosphate in the cytosol. Glutamyl-tRNA synthetase (EC 6.1.1.17), encoded by 547042.5.peg.164.
Subsystem: tRNA Charging

- GTP + H2O => 7,8-dihydroneopterin 3-triphosphate(4-) + Formate + H+ in the cytosol. GTP Cyclohydrolase I (EC 3.5.4.16), encoded by 547042.5.2034_1.peg.
Subsystem: Tetrahydrobiopterin metabolism

- CO2 + H2O <=> H+ + Bicarbonate in the cytosol. Carboxylic Acid Dissociation (EC 4.2.1.1), encoded by 547042.5.peg.1805.
Subsystem: Miscellaneous

- H2O + Phosphonoacetaldehyde => Acetaldehyde + phosphate in the cytosol. phosphonoacetaldehyde hydrolase (EC 3.11.1.1), encoded by 547042.5.peg.2881.
Subsystem: Aminophosphonate metabolism

- NADP+ + Protein dithiol <=> H+ + NADPH + Protein disulfide in the cytosol. NADPH protein-disulfide oxidoreductase, encoded by 547042.5.peg.2533.
Subsystem: Others

- ATP + GTP + H2O + sulfate => 5-adenylyl sulfate(2-) + GDP + phosphate + Diphosphate in the cytosol. Sulfate adenyltransferase (EC 2.7.7.4), encoded by 547042.5.peg.2015 and 547042.5.peg.2016.
- H+ + NADPH + Oxidized thioredoxin <=> NADP+ + Reduced thioredoxin in the cytosol. Thioredoxin reductase (EC 1.8.1.9), encoded by 547042.5.peg.475.
Subsystem: Sulfur metabolism

- 2-[(2R,5Z)-2-Carboxy-4-methylthiazol-5(2H)-ylidene]ethyl phosphate <=> 4-Methyl-5-[2-(phosphonooxy)ethyl]-1,3-thiazole-2-carboxylate in the cytosol. Thiazole tautomerase (TenI), encoded by 547042.5.1269_3.peg.
Subsystem: Zeatin biosynthesis